Organism: Solanum lycopersicum
Source: MapMan bin assignment (MapMan store resource 539)

Genes assigned to this bin (2):
- LOC101266753 (lysine-specific demethylase JMJ31)
- Solyc01g006680

MapMan bin: Chromatin organisation > post-translational histone modification > histone methylation > JmjC-domain histone demethylase activities > histone demethylase (PKDM12)
Identifier: 12.3.1.4.9
Parent bin: Chromatin organisation > post-translational histone modification > histone methylation > JmjC-domain histone demethylase activities
